7-cyano-7-deazaguanine biosynthesis in Cricetibacter osteomyelitidis

Class: Purine metabolism. Proteins placed by automatic annotation (unreviewed entries).

Member: 6-carboxytetrahydropterin synthase (EC 4.1.2.50). Genes: EDC44_11733 (A0A4R2TFP4)
  7,8-dihydroneopterin 3'-triphosphate + H2O = 6-carboxy-5,6,7,8-tetrahydropterin + triphosphate + acetaldehyde + 2 H(+) [RHEA:27966]
Member: 7-carboxy-7-deazaguanine synthase (EC 4.3.99.3). Genes: queE (EDC44_11734, A0A4V2T1G2)
  6-carboxy-5,6,7,8-tetrahydropterin + H(+) = 7-carboxy-7-carbaguanine + NH4(+) [RHEA:27974]
Member: 7-cyano-7-deazaguanine synthase (EC 6.3.4.20). Genes: queC (EDC44_10775, A0A4R2T2Z6)
  7-carboxy-7-carbaguanine + NH4(+) + 2 ATP = 7-cyano-7-carbaguanine + 2 AMP + 2 diphosphate + 2 H(+) [RHEA:27982]
